# Phenylalanine, tyrosine and tryptophan biosynthesis - Dendrobium catenatum
KEGG pathway dct00400
Organism: Dendrobium catenatum (Eukaryotes > Plants > Monocots > Orchid family)
Projected from a reference pathway through KEGG orthologs, so not all of it need apply to this organism.
Class: Metabolism > Amino acid metabolism

Shikimate pathway, phosphoenolpyruvate + erythrose-4P => chorismate (module M00022, complete in this genome):
(1) Phosphoenolpyruvate + D-Erythrose 4-phosphate => 2-Dehydro-3-deoxy-D-arabino-heptonate 7-phosphate. Phosphoenolpyruvate + D-Erythrose 4-phosphate + H2O <=> 2-Dehydro-3-deoxy-D-arabino-heptonate 7-phosphate + Orthophosphate (R01826, EC 2.5.1.54). Catalysed by 3-deoxy-7-phosphoheptulonate synthase: 110114865, 110107813, 110109170.
(2) 2-Dehydro-3-deoxy-D-arabino-heptonate 7-phosphate => 3-Dehydroquinate. 2-Dehydro-3-deoxy-D-arabino-heptonate 7-phosphate <=> 3-Dehydroquinate + Orthophosphate (R03083, EC 4.2.3.4). Catalysed by 3-dehydroquinate synthase: 110103066.
(3) 3-Dehydroquinate <=> 3-Dehydroshikimate. 3-Dehydroquinate <=> 3-Dehydroshikimate + H2O (R03084, EC 4.2.1.10). Catalysed by 3-dehydroquinate dehydratase / shikimate dehydrogenase: 110097990.
(4) 3-Dehydroshikimate <=> Shikimate. Shikimate + NADP+ <=> 3-Dehydroshikimate + NADPH + H+ (R02413, EC 1.1.1.25). Catalysed by 3-dehydroquinate dehydratase / shikimate dehydrogenase: 110097990.
(5) Shikimate => Shikimate 3-phosphate. ATP + Shikimate <=> ADP + Shikimate 3-phosphate (R02412, EC 2.7.1.71). Catalysed by shikimate kinase: 110107828.
(6) Shikimate 3-phosphate <=> 5-O-(1-Carboxyvinyl)-3-phosphoshikimate. Phosphoenolpyruvate + Shikimate 3-phosphate <=> Orthophosphate + 5-O-(1-Carboxyvinyl)-3-phosphoshikimate (R03460, EC 2.5.1.19). Catalysed by 3-phosphoshikimate 1-carboxyvinyltransferase: 110100578.
(7) 5-O-(1-Carboxyvinyl)-3-phosphoshikimate => Chorismate. 5-O-(1-Carboxyvinyl)-3-phosphoshikimate <=> Chorismate + Orthophosphate (R01714, EC 4.2.3.5). Catalysed by chorismate synthase: 110113251.

Tryptophan biosynthesis, chorismate => tryptophan (module M00023, complete in this genome):
(1) Chorismate => Anthranilate. Chorismate + Ammonia <=> Anthranilate + Pyruvate + H2O (R00985, EC 4.1.3.27). Catalysed by anthranilate synthase component I: 110104411, 110095075, 110097850; anthranilate synthase component II: 110115345, 110110550, 110113585. Alternatively: Chorismate + L-Glutamine <=> Anthranilate + Pyruvate + L-Glutamate (R00986, EC 4.1.3.27). Catalysed by anthranilate synthase component I: 110104411, 110095075, 110097850; anthranilate synthase component II: 110115345, 110110550, 110113585.
(2) Anthranilate <=> N-(5-Phospho-D-ribosyl)anthranilate. N-(5-Phospho-D-ribosyl)anthranilate + Diphosphate <=> Anthranilate + 5-Phospho-alpha-D-ribose 1-diphosphate (R01073, EC 2.4.2.18). Catalysed by anthranilate phosphoribosyltransferase: 110095047.
(3) N-(5-Phospho-D-ribosyl)anthranilate <=> 1-(2-Carboxyphenylamino)-1-deoxy-D-ribulose 5-phosphate (R03509, EC 5.3.1.24). Catalysed by phosphoribosylanthranilate isomerase: 110115055.
(4) 1-(2-Carboxyphenylamino)-1-deoxy-D-ribulose 5-phosphate <=> Indoleglycerol phosphate. 1-(2-Carboxyphenylamino)-1-deoxy-D-ribulose 5-phosphate <=> Indoleglycerol phosphate + CO2 + H2O (R03508, EC 4.1.1.48). Catalysed by indole-3-glycerol phosphate synthase: 110109007.
(5) Indoleglycerol phosphate <=> L-Tryptophan. L-Serine + Indoleglycerol phosphate <=> L-Tryptophan + D-Glyceraldehyde 3-phosphate + H2O (R02722, EC 4.2.1.20). Catalysed by tryptophan synthase alpha chain: 110110479, 110109238; tryptophan synthase beta chain: 110114400.

Phenylalanine biosynthesis, chorismate => arogenate => phenylalanine (module M00910, complete in this genome):
(1) Chorismate <=> Prephenate (R01715, EC 5.4.99.5). Catalysed by chorismate mutase: 110102309, 110093101, 110109207.
(2) Prephenate => L-Arogenate. Oxaloacetate + L-Arogenate <=> L-Aspartate + Prephenate (R01731, EC 2.6.1.78). Catalysed by bifunctional aspartate aminotransferase and glutamate/aspartate-prephenate aminotransferase: 110116229. Alternatively: L-Arogenate + 2-Oxoglutarate <=> Prephenate + L-Glutamate (R07276, EC 2.6.1.79). Catalysed by bifunctional aspartate aminotransferase and glutamate/aspartate-prephenate aminotransferase: 110116229.
(3) L-Arogenate => L-Phenylalanine. L-Arogenate <=> L-Phenylalanine + H2O + CO2 (R00691, EC 4.2.1.51, 4.2.1.91). Catalysed by arogenate/prephenate dehydratase: 110098535, 110110711, 110093331, 110092730.

Phenylalanine biosynthesis, chorismate => phenylpyruvate => phenylalanine (module M00024, partly present):
(1) Chorismate <=> Prephenate. Reaction R01715 (110102309, 110093101, 110109207), as in step 1 of module M00910.
(2) Prephenate => Phenylpyruvate. Prephenate <=> Phenylpyruvate + H2O + CO2 (R01373, EC 4.2.1.51, 4.2.1.91). Catalysed by arogenate/prephenate dehydratase: 110098535, 110110711, 110093331, 110092730.
(3) Phenylpyruvate <=> L-Phenylalanine. L-Phenylalanine + 2-Oxoglutarate <=> Phenylpyruvate + L-Glutamate (R00694, EC 2.6.1.1, 2.6.1.5, 2.6.1.9). Catalysed by aspartate aminotransferase, chloroplastic: 110105555; tyrosine aminotransferase: 110097323, 110105401, 110109169; histidinol-phosphate aminotransferase: 110114440; aspartate aminotransferase, cytoplasmic: 110109088; aspartate aminotransferase, mitochondrial: 110096935; bifunctional aspartate aminotransferase and glutamate/aspartate-prephenate aminotransferase: 110116229.

Further reactions:
- 3-(4-Hydroxyphenyl)pyruvate <=> L-Tyrosine. L-Tyrosine + 2-Oxoglutarate <=> 3-(4-Hydroxyphenyl)pyruvate + L-Glutamate (R00734, EC 2.6.1.1, 2.6.1.5, 2.6.1.9). Catalysed by aspartate aminotransferase, chloroplastic: 110105555; tyrosine aminotransferase: 110097323, 110105401, 110109169; histidinol-phosphate aminotransferase: 110114440; aspartate aminotransferase, cytoplasmic: 110109088; aspartate aminotransferase, mitochondrial: 110096935; bifunctional aspartate aminotransferase and glutamate/aspartate-prephenate aminotransferase: 110116229.
- L-Arogenate => L-Tyrosine. L-Arogenate + NADP+ <=> L-Tyrosine + CO2 + NADPH + H+ (R00733, EC 1.3.1.78). Catalysed by arogenate dehydrogenase (NADP+), plant: 110110004, 110108381.
- Indoleglycerol phosphate <=> Indole. Indoleglycerol phosphate <=> Indole + D-Glyceraldehyde 3-phosphate (R02340, EC 4.2.1.20). Catalysed by tryptophan synthase alpha chain: 110110479, 110109238; tryptophan synthase beta chain: 110114400.
- Indole => L-Tryptophan. L-Serine + Indole <=> L-Tryptophan + H2O (R00674, EC 4.2.1.20). Catalysed by tryptophan synthase alpha chain: 110110479, 110109238; tryptophan synthase beta chain: 110114400.

Modules complete in this genome:
- Shikimate pathway, phosphoenolpyruvate + erythrose-4P => chorismate (M00022)
- Tryptophan biosynthesis, chorismate => tryptophan (M00023)
- Tyrosine biosynthesis, chorismate => arogenate => tyrosine (M00040)
- Phenylalanine biosynthesis, chorismate => arogenate => phenylalanine (M00910)
